Organism: Galdieria sulphuraria
Source: MapMan bin assignment (Mercator4 X4, Ensembl Plants 39)

Genes assigned to this bin (1):
- Gasu_46380 (splicing factor 3B subunit 1)

MapMan bin: RNA processing > RNA splicing > U2-type-intron-specific major spliceosome > U2 small nuclear ribonucleoprotein particle (snRNP) > splicing factor 3B complex > SF3B1 component
Identifier: 16.4.1.2.4.1
Parent bin: RNA processing > RNA splicing > U2-type-intron-specific major spliceosome > U2 small nuclear ribonucleoprotein particle (snRNP) > splicing factor 3B complex
